Lipoprotein biosynthesis (diacylglyceryl transfer) in Sulfurimonas sediminis

Class: Protein modification. Proteins placed by automatic annotation (unreviewed entries).

Member: phosphatidylglycerol--prolipoprotein diacylglyceryl transferase (EC 2.5.1.145). Genes: lgt (FJR45_04135, A0A7M1B393)
  L-cysteinyl-[prolipoprotein] + a 1,2-diacyl-sn-glycero-3-phospho-(1'-sn-glycerol) = an S-1,2-diacyl-sn-glyceryl-L-cysteinyl-[prolipoprotein] + sn-glycerol 1-phosphate + H(+) [RHEA:56712]
